Coenzyme F420 biosynthesis in Saccharopolyspora rectivirgula

Class: Cofactor biosynthesis. Proteins placed by automatic annotation (unreviewed entries).

Member: phosphoenolpyruvate guanylyltransferase (EC 2.7.7.105). Genes: fbiD (GU90_18000, A0A073AUE7)
  phosphoenolpyruvate + GTP + H(+) = enolpyruvoyl-2-diphospho-5'-guanosine + diphosphate [RHEA:30519]
